Glycerophospholipid metabolism in Paeniclostridium sordellii W2945 (part 1 of 2)
Subsystem of AGORA2 Paeniclostridium sordellii W2945, a genome-scale metabolic model of Paeniclostridium sordellii W2945, version 2.01. It holds 148 reactions and 20 genes.
Reactions are grouped by the subsystem they have in other AGORA2 strains.

1. 14-methyl-hexa-decanoyl-ACP[acyl-carrier-protein] transferase, EC 2.3.1.180
   14-methyl-hexa-decanoyl-ACP + CoA <=> acyl carrier protein + fa12coa,Anteiso-C17:0 CoA Anteisoheptadecanoyl-CoA  (cytoplasm)
   Genes: Paeniclostridium_sordellii_W2945__.RAST.CDS.2280

2. 2-methylbutanoyl-CoA[acyl-carrier-protein] transferase, EC 2.3.1.180
   2-methylbutanoyl-CoA(4-) + acyl carrier protein <=> 2-methylbutanoyl-ACP,2-methylbutyryl-ACP + CoA  (cytoplasm)
   Genes: Paeniclostridium_sordellii_W2945__.RAST.CDS.2280

3. 12-methyl-tetra-decanoyl-ACP[acyl-carrier-protein] transferase, EC 2.3.1.180
   12-methyl-tetra-decanoyl-ACP + CoA <=> acyl carrier protein + fa4coa,Anteiso-C15:0 CoA Anteisopentadecanoyl-CoA  (cytoplasm)
   Genes: Paeniclostridium_sordellii_W2945__.RAST.CDS.2280

4. 2-methylpropionyl-CoA[acyl-carrier-protein] transferase, EC 2.3.1.180
   acyl carrier protein + isobutyryl-CoA(4-) <=> 2-methylpropionyl-ACP,isobutyryl-ACP + CoA  (cytoplasm)
   Genes: Paeniclostridium_sordellii_W2945__.RAST.CDS.2280

5. 14-methyl-pentadecanoyl-ACP[acyl-carrier-protein] transferase, EC 2.3.1.180
   14-methyl-pentadecanoyl-ACP + CoA <=> acyl carrier protein + fa6coa,Iso-C16:0 CoA Isohexadecanoyl-CoA  (cytoplasm)
   Genes: Paeniclostridium_sordellii_W2945__.RAST.CDS.2280

6. 15-methyl-hexa-decanoyl-ACP[acyl-carrier-protein] transferase, EC 2.3.1.180
   15-methyl-hexa-decanoyl-ACP + CoA <=> acyl carrier protein + fa11coa, Iso-C17:0 CoA Isoheptadecanoyl-CoA  (cytoplasm)
   Genes: Paeniclostridium_sordellii_W2945__.RAST.CDS.2280

7. 13-methyl-tetra-decanoyl-ACP[acyl-carrier-protein] transferase, EC 2.3.1.180
   13-methyl-tetra-decanoyl-ACP + CoA <=> acyl carrier protein + fa3coa,Iso-C15:0 CoA Isopentadecanoyl-CoA  (cytoplasm)
   Genes: Paeniclostridium_sordellii_W2945__.RAST.CDS.2280

8. 12-methyl-tridecanoyl-ACP[acyl-carrier-protein] transferase, EC 2.3.1.180
   12-methyl-tridecanoyl-ACP + CoA <=> acyl carrier protein + fa1coa,Iso-C14:0 CoA Isotetradecanoyl-CoA  (cytoplasm)
   Genes: Paeniclostridium_sordellii_W2945__.RAST.CDS.2280

9. 3-methylbutanoyl-CoA[acyl-carrier-protein] transferase, EC 2.3.1.180
   acyl carrier protein + Isovaleryl-CoA <=> 3-methylbutanoyl-ACP,isovaleryl-ACP + CoA  (cytoplasm)
   Genes: Paeniclostridium_sordellii_W2945__.RAST.CDS.2280

10. hexadecanoyl-ACP[acyl-carrier-protein] transferase, EC 2.3.1.180
   CoA + Palmitoyl-ACP (n-C16:0ACP) <=> acyl carrier protein + Palmitoyl-CoA (n-C16:0CoA)  (cytoplasm)
   Genes: Paeniclostridium_sordellii_W2945__.RAST.CDS.2280

11. stearyl-ACP[acyl-carrier-protein] transferase, EC 2.3.1.180
   CoA + Octadecanoyl-ACP (n-C18:0ACP) <=> acyl carrier protein + Stearoyl-CoA (n-C18:0CoA)  (cytoplasm)
   Genes: Paeniclostridium_sordellii_W2945__.RAST.CDS.2280

12. tetradecanoyl-ACP[acyl-carrier-protein] transferase, EC 2.3.1.180
   CoA + Myristoyl-ACP (n-C14:0ACP) <=> acyl carrier protein + Tetradecanoyl-CoA (n-C14:0CoA)  (cytoplasm)
   Genes: Paeniclostridium_sordellii_W2945__.RAST.CDS.2280

13. myristoyl-1-acylglycerol-3-phosphate O-acyltransferase, EC 2.3.1.51
   1-tetradecanoyl-sn-glycerol 3-phosphate + Tetradecanoyl-CoA (n-C14:0CoA) => CoA + 1,2-ditetradecanoyl-sn-glycerol 3-phosphate  (cytoplasm)
   Genes: Paeniclostridium_sordellii_W2945__.RAST.CDS.1476 or Paeniclostridium_sordellii_W2945__.RAST.CDS.1442

14. CDP-diacylglycerol synthetase (n-C14:0), EC 2.7.7.41
   CTP + H+ + 1,2-ditetradecanoyl-sn-glycerol 3-phosphate => CDP-1,2-ditetradecanoylglycerol + Diphosphate  (cytoplasm)
   Genes: Paeniclostridium_sordellii_W2945__.RAST.CDS.1839

15. Phosphatidylglycerol synthase (n-C14:0), EC 2.7.8.5
   CDP-1,2-ditetradecanoylglycerol + Glycerol 3-phosphate => CMP + H+ + Phosphatidylglycerophosphate (ditetradecanoyl, n-C14:0)  (cytoplasm)
   Genes: Paeniclostridium_sordellii_W2945__.RAST.CDS.1826 or Paeniclostridium_sordellii_W2945__.RAST.CDS.385

16. stearoyl-1-acylglycerol-3-phosphate O-acyltransferase, EC 2.3.1.51
   1-octadecanoyl-sn-glycerol 3-phosphate + Stearoyl-CoA (n-C18:0CoA) => CoA + 1,2-dioctadecanoyl-sn-glycerol 3-phosphate  (cytoplasm)
   Genes: Paeniclostridium_sordellii_W2945__.RAST.CDS.1442 or Paeniclostridium_sordellii_W2945__.RAST.CDS.1476

17. CDP-diacylglycerol synthetase (n-C18:0), EC 2.7.7.41
   CTP + H+ + 1,2-dioctadecanoyl-sn-glycerol 3-phosphate => CDP-1,2-dioctadecanoylglycerol + Diphosphate  (cytoplasm)
   Genes: Paeniclostridium_sordellii_W2945__.RAST.CDS.1839

18. Phosphatidylglycerol synthase (n-C18:0), EC 2.7.8.5
   CDP-1,2-dioctadecanoylglycerol + Glycerol 3-phosphate => CMP + H+ + Phosphatidylglycerophosphate (dioctadecanoyl, n-C18:0)  (cytoplasm)
   Genes: Paeniclostridium_sordellii_W2945__.RAST.CDS.1826 or Paeniclostridium_sordellii_W2945__.RAST.CDS.385

19. phosphatidylglycerol phosphate phosphatase (n-C18:0), EC 3.1.3.27
   H2O + Phosphatidylglycerophosphate (dioctadecanoyl, n-C18:0) => Phosphatidylglycerol (dioctadecanoyl, n-C18:0) + phosphate  (cytoplasm)

20. stearoyl-cardiolipin synthase, EC 2.7.8.-
   2 Phosphatidylglycerol (dioctadecanoyl, n-C18:0) <=> cardiolipin (tetraoctadecanoyl, n-C18:0) + Glycerol  (cytoplasm)
   Genes: Paeniclostridium_sordellii_W2945__.RAST.CDS.2538 or Paeniclostridium_sordellii_W2945__.RAST.CDS.3069

21. myristoyl-cardiolipin synthase, EC 2.7.8.-
   2 Phosphatidylglycerol (ditetradecanoyl, n-C14:0) <=> cardiolipin (tetratetradecanoyl, n-C14:0) + Glycerol  (cytoplasm)
   Genes: Paeniclostridium_sordellii_W2945__.RAST.CDS.3069 or Paeniclostridium_sordellii_W2945__.RAST.CDS.2538

22. palmitoyl-cardiolipin synthase, EC 2.7.8.-
   2 Phosphatidylglycerol (dihexadecanoyl, n-C16:0) <=> cardiolipin (tetrahexadecanoyl, n-C16:0) + Glycerol  (cytoplasm)
   Genes: Paeniclostridium_sordellii_W2945__.RAST.CDS.3069 or Paeniclostridium_sordellii_W2945__.RAST.CDS.2538

23. anteisopentadecanoyl-cardiolipin synthase, EC 2.7.8.-
   2 Phosphatidylglycerol (12-methyl-tetradecanoyl, anteiso-C15) <=> cardiolipin (12-methyl-tetradecanoyl, anteiso-C15) + Glycerol  (cytoplasm)
   Genes: Paeniclostridium_sordellii_W2945__.RAST.CDS.3069 or Paeniclostridium_sordellii_W2945__.RAST.CDS.2538

24. anteisoheptadecanoyl-cardiolipin synthase, EC 2.7.8.-
   2 Phosphatidylglycerol (14-methyl-hexadecanoyl, anteiso-C17) <=> cardiolipin (14-methyl-hexadecanoyl, anteiso-C17) + Glycerol  (cytoplasm)
   Genes: Paeniclostridium_sordellii_W2945__.RAST.CDS.3069 or Paeniclostridium_sordellii_W2945__.RAST.CDS.2538

25. isotetradecanoyl-cardiolipin synthase, EC 2.7.8.-
   2 Phosphatidylglycerol (12-methyltridecanoyl, iso-C14) <=> cardiolipin (12-methyl-tridecanoyl, iso-C14) + Glycerol  (cytoplasm)
   Genes: Paeniclostridium_sordellii_W2945__.RAST.CDS.3069 or Paeniclostridium_sordellii_W2945__.RAST.CDS.2538

26. isopentadecanoyl-cardiolipin synthase, EC 2.7.8.-
   2 Phosphatidylglycerol (13-methyltetradecanoyl, iso-C15) <=> cardiolipin (13-methyl-tetradecanoyl, iso-C15) + Glycerol  (cytoplasm)
   Genes: Paeniclostridium_sordellii_W2945__.RAST.CDS.3069 or Paeniclostridium_sordellii_W2945__.RAST.CDS.2538

27. isohexadecanoyl-cardiolipin synthase, EC 2.7.8.-
   2 Phosphatidylglycerol (14-methylpentadecanoyl, iso-C16) <=> cardiolipin (14-methyl-pentadecanoyl, iso-C16) + Glycerol  (cytoplasm)
   Genes: Paeniclostridium_sordellii_W2945__.RAST.CDS.3069 or Paeniclostridium_sordellii_W2945__.RAST.CDS.2538

28. isoheptadecanoyl-cardiolipin synthase, EC 2.7.8.-
   2 Phosphatidylglycerol (15-methyl-hexadecanoyl, iso-C17) <=> cardiolipin (15-methyl-hexadecanoyl, iso-C17) + Glycerol  (cytoplasm)
   Genes: Paeniclostridium_sordellii_W2945__.RAST.CDS.3069 or Paeniclostridium_sordellii_W2945__.RAST.CDS.2538

29. Glycerol dehydrogenase, EC 1.1.1.6
   Glycerol + NAD+ => glycerone + H+ + NADH  (cytoplasm)
   Genes: Paeniclostridium_sordellii_W2945__.RAST.CDS.2910

30. dihydroxyacetone kinase, EC 2.7.1.29
   ATP + glycerone => ADP + Dihydroxyacetone phosphate + H+  (cytoplasm)
   Genes: Paeniclostridium_sordellii_W2945__.RAST.CDS.2909

31. Glycerol-3-Phosphate Dehydrogenase (NAD), EC 1.1.1.94
   Glycerol 3-phosphate + NAD+ <=> Dihydroxyacetone phosphate + H+ + NADH  (cytoplasm)
   Genes: Paeniclostridium_sordellii_W2945__.RAST.CDS.2225 or Paeniclostridium_sordellii_W2945__.RAST.CDS.361

32. Glycerol Kinase, EC 2.7.1.30
   ATP + Glycerol => ADP + Glycerol 3-phosphate + H+  (cytoplasm)
   Genes: Paeniclostridium_sordellii_W2945__.RAST.CDS.613 or Paeniclostridium_sordellii_W2945__.RAST.CDS.1804

33. glycerol-3-phosphate acyltransferase (C12:0), EC 2.3.1.15
   Dodecanoyl-ACP (n-C12:0ACP) + Glycerol 3-phosphate => 1-acyl-sn-glycerol 3-phosphate(2-) + acyl carrier protein  (cytoplasm)
   Genes: Paeniclostridium_sordellii_W2945__.RAST.CDS.2224 and Paeniclostridium_sordellii_W2945__.RAST.CDS.2277

34. 1-tetradecanoyl-sn-glycerol 3-phosphate O-acyltransferase (n-C12:0), EC 2.3.1.51
   1-acyl-sn-glycerol 3-phosphate(2-) + Dodecanoyl-ACP (n-C12:0ACP) => acyl carrier protein + 1,2-didodecanoyl-sn-glycerol 3-phosphate  (cytoplasm)
   Genes: Paeniclostridium_sordellii_W2945__.RAST.CDS.1442 or Paeniclostridium_sordellii_W2945__.RAST.CDS.1476

35. CDP-diacylglycerol synthetase (n-C12:0), EC 2.7.7.41
   CTP + H+ + 1,2-didodecanoyl-sn-glycerol 3-phosphate => CDP-1,2-didodecanoylglycerol + Diphosphate  (cytoplasm)
   Genes: Paeniclostridium_sordellii_W2945__.RAST.CDS.1839

36. Phosphatidylglycerol synthase (n-C12:0), EC 2.7.8.5
   CDP-1,2-didodecanoylglycerol + Glycerol 3-phosphate => CMP + H+ + Phosphatidylglycerophosphate (didodecanoyl, n-C12:0)  (cytoplasm)
   Genes: Paeniclostridium_sordellii_W2945__.RAST.CDS.1826 or Paeniclostridium_sordellii_W2945__.RAST.CDS.385

37. Lysophospholipase L1 (2-acylglycerophosphotidate, n-C12:0), EC 3.1.1.5
   1-acyl-sn-glycerol 3-phosphate(2-) + H2O => laurate + Glycerol 3-phosphate + H+  (cytoplasm)
   Genes: Paeniclostridium_sordellii_W2945__.RAST.CDS.2801

38. glycerol-3-phosphate acyltransferase (C14:0), EC 2.3.1.15
   Glycerol 3-phosphate + Myristoyl-ACP (n-C14:0ACP) => 1-tetradecanoyl-sn-glycerol 3-phosphate + acyl carrier protein  (cytoplasm)
   Genes: Paeniclostridium_sordellii_W2945__.RAST.CDS.2224 and Paeniclostridium_sordellii_W2945__.RAST.CDS.2277

39. 1-tetradecanoyl-sn-glycerol 3-phosphate O-acyltransferase (n-C14:0), EC 2.3.1.51
   1-tetradecanoyl-sn-glycerol 3-phosphate + Myristoyl-ACP (n-C14:0ACP) => acyl carrier protein + 1,2-ditetradecanoyl-sn-glycerol 3-phosphate  (cytoplasm)
   Genes: Paeniclostridium_sordellii_W2945__.RAST.CDS.1476 or Paeniclostridium_sordellii_W2945__.RAST.CDS.1442

40. Lysophospholipase L1 (2-acylglycerophosphotidate, n-C14:0), EC 3.1.1.5
   1-tetradecanoyl-sn-glycerol 3-phosphate + H2O => Glycerol 3-phosphate + H+ + tetradecanoate (n-C14:0)  (cytoplasm)
   Genes: Paeniclostridium_sordellii_W2945__.RAST.CDS.2801

41. glycerol-3-phosphate acyltransferase (C14:1), EC 2.3.1.15
   Glycerol 3-phosphate + cis-tetradec-7-enoyl-[acyl-carrier protein] (n-C14:1) => 1-tetradec-7-enoyl-sn-glycerol 3-phosphate + acyl carrier protein  (cytoplasm)
   Genes: Paeniclostridium_sordellii_W2945__.RAST.CDS.2277 and Paeniclostridium_sordellii_W2945__.RAST.CDS.2224

42. 1-tetradec-7-enoyl-sn-glycerol 3-phosphate O-acyltransferase (n-C14:1), EC 2.3.1.51
   1-tetradec-7-enoyl-sn-glycerol 3-phosphate + cis-tetradec-7-enoyl-[acyl-carrier protein] (n-C14:1) => acyl carrier protein + 1,2-ditetradec-7-enoyl-sn-glycerol 3-phosphate  (cytoplasm)
   Genes: Paeniclostridium_sordellii_W2945__.RAST.CDS.1442 or Paeniclostridium_sordellii_W2945__.RAST.CDS.1476

43. CDP-diacylglycerol synthetase (n-C14:1), EC 2.7.7.41
   CTP + H+ + 1,2-ditetradec-7-enoyl-sn-glycerol 3-phosphate => CDP-1,2-ditetradec-7-enoylglycerol + Diphosphate  (cytoplasm)
   Genes: Paeniclostridium_sordellii_W2945__.RAST.CDS.1839

44. Phosphatidylglycerol synthase (n-C14:1), EC 2.7.8.5
   CDP-1,2-ditetradec-7-enoylglycerol + Glycerol 3-phosphate => CMP + H+ + Phosphatidylglycerophosphate (ditetradec-7-enoyl, n-C14:1)  (cytoplasm)
   Genes: Paeniclostridium_sordellii_W2945__.RAST.CDS.1826 or Paeniclostridium_sordellii_W2945__.RAST.CDS.385

45. Lysophospholipase L1 (2-acylglycerophosphotidate, n-C14:1), EC 3.1.1.5
   1-tetradec-7-enoyl-sn-glycerol 3-phosphate + H2O => Glycerol 3-phosphate + H+ + tetradecenoate (n-C14:1)  (cytoplasm)
   Genes: Paeniclostridium_sordellii_W2945__.RAST.CDS.2801

46. glycerol-3-phosphate acyltransferase (C16:0), EC 2.3.1.15
   Glycerol 3-phosphate + Palmitoyl-ACP (n-C16:0ACP) => 1-hexadecanoyl-sn-glycerol 3-phosphate + acyl carrier protein  (cytoplasm)
   Genes: Paeniclostridium_sordellii_W2945__.RAST.CDS.2277 and Paeniclostridium_sordellii_W2945__.RAST.CDS.2224

47. palmitoyl-1-acylglycerol-3-phosphate O-acyltransferase, EC 2.3.1.51
   1-hexadecanoyl-sn-glycerol 3-phosphate + Palmitoyl-CoA (n-C16:0CoA) => CoA + 1,2-dihexadecanoyl-sn-glycerol 3-phosphate  (cytoplasm)
   Genes: Paeniclostridium_sordellii_W2945__.RAST.CDS.1442 or Paeniclostridium_sordellii_W2945__.RAST.CDS.1476

48. CDP-diacylglycerol synthetase (n-C16:0), EC 2.7.7.41
   CTP + H+ + 1,2-dihexadecanoyl-sn-glycerol 3-phosphate => CDP-1,2-dihexadecanoylglycerol + Diphosphate  (cytoplasm)
   Genes: Paeniclostridium_sordellii_W2945__.RAST.CDS.1839

49. Phosphatidylglycerol synthase (n-C16:0), EC 2.7.8.5
   CDP-1,2-dihexadecanoylglycerol + Glycerol 3-phosphate => CMP + H+ + Phosphatidylglycerophosphate (dihexadecanoyl, n-C16:0)  (cytoplasm)
   Genes: Paeniclostridium_sordellii_W2945__.RAST.CDS.1826 or Paeniclostridium_sordellii_W2945__.RAST.CDS.385

50. 1-hexadecanoyl-sn-glycerol 3-phosphate O-acyltransferase (n-C16:0), EC 2.3.1.51
   1-hexadecanoyl-sn-glycerol 3-phosphate + Palmitoyl-ACP (n-C16:0ACP) => acyl carrier protein + 1,2-dihexadecanoyl-sn-glycerol 3-phosphate  (cytoplasm)
   Genes: Paeniclostridium_sordellii_W2945__.RAST.CDS.1476 or Paeniclostridium_sordellii_W2945__.RAST.CDS.1442

51. Lysophospholipase L1 (2-acylglycerophosphotidate, n-C16:0), EC 3.1.1.5
   1-hexadecanoyl-sn-glycerol 3-phosphate + H2O => Glycerol 3-phosphate + H+ + Hexadecanoate (n-C16:0)  (cytoplasm)
   Genes: Paeniclostridium_sordellii_W2945__.RAST.CDS.2801

52. glycerol-3-phosphate acyltransferase (C16:1), EC 2.3.1.15
   Glycerol 3-phosphate + cis-hexadec-9-enoyl-[acyl-carrier protein] (n-C16:1) => 1-hexadec-9-enoyl-sn-glycerol 3-phosphate + acyl carrier protein  (cytoplasm)
   Genes: Paeniclostridium_sordellii_W2945__.RAST.CDS.2277 and Paeniclostridium_sordellii_W2945__.RAST.CDS.2224

53. 1-hexadec-7-enoyl-sn-glycerol 3-phosphate O-acyltransferase (n-C16:1), EC 2.3.1.51
   1-hexadec-9-enoyl-sn-glycerol 3-phosphate + cis-hexadec-9-enoyl-[acyl-carrier protein] (n-C16:1) => acyl carrier protein + 1,2-dihexadec-9-enoyl-sn-glycerol 3-phosphate  (cytoplasm)
   Genes: Paeniclostridium_sordellii_W2945__.RAST.CDS.1442 or Paeniclostridium_sordellii_W2945__.RAST.CDS.1476

54. CDP-diacylglycerol synthetase (n-C16:1), EC 2.7.7.41
   CTP + H+ + 1,2-dihexadec-9-enoyl-sn-glycerol 3-phosphate => CDP-1,2-dihexadec-9-enoylglycerol + Diphosphate  (cytoplasm)
   Genes: Paeniclostridium_sordellii_W2945__.RAST.CDS.1839

55. Phosphatidylglycerol synthase (n-C16:1), EC 2.7.8.5
   CDP-1,2-dihexadec-9-enoylglycerol + Glycerol 3-phosphate => CMP + H+ + Phosphatidylglycerophosphate (dihexadec-9-enoyl, n-C16:1)  (cytoplasm)
   Genes: Paeniclostridium_sordellii_W2945__.RAST.CDS.385 or Paeniclostridium_sordellii_W2945__.RAST.CDS.1826

56. Lysophospholipase L1 (2-acylglycerophosphotidate, n-C16:1), EC 3.1.1.5
   1-hexadec-9-enoyl-sn-glycerol 3-phosphate + H2O => Glycerol 3-phosphate + H+ + Hexadecenoate (n-C16:1)  (cytoplasm)
   Genes: Paeniclostridium_sordellii_W2945__.RAST.CDS.2801

57. glycerol-3-phosphate acyltransferase (C18:0), EC 2.3.1.15
   Glycerol 3-phosphate + Octadecanoyl-ACP (n-C18:0ACP) => 1-octadecanoyl-sn-glycerol 3-phosphate + acyl carrier protein  (cytoplasm)
   Genes: Paeniclostridium_sordellii_W2945__.RAST.CDS.2224 and Paeniclostridium_sordellii_W2945__.RAST.CDS.2277

58. 1-octadecanoyl-sn-glycerol 3-phosphate O-acyltransferase (n-C18:0), EC 2.3.1.51
   1-octadecanoyl-sn-glycerol 3-phosphate + Octadecanoyl-ACP (n-C18:0ACP) => acyl carrier protein + 1,2-dioctadecanoyl-sn-glycerol 3-phosphate  (cytoplasm)
   Genes: Paeniclostridium_sordellii_W2945__.RAST.CDS.1476 or Paeniclostridium_sordellii_W2945__.RAST.CDS.1442

59. Lysophospholipase L1 (2-acylglycerophosphotidate, n-C18:0), EC 3.1.1.5
   1-octadecanoyl-sn-glycerol 3-phosphate + H2O => Glycerol 3-phosphate + H+ + octadecanoate (n-C18:0)  (cytoplasm)
   Genes: Paeniclostridium_sordellii_W2945__.RAST.CDS.2801

60. glycerol-3-phosphate acyltransferase (C18:1), EC 2.3.1.15
   Glycerol 3-phosphate + cis-octadec-11-enoyl-[acyl-carrier protein] (n-C18:1) => 1-octadec-11-enoyl-sn-glycerol 3-phosphate + acyl carrier protein  (cytoplasm)
   Genes: Paeniclostridium_sordellii_W2945__.RAST.CDS.2224 and Paeniclostridium_sordellii_W2945__.RAST.CDS.2277

61. 1-octadec-7-enoyl-sn-glycerol 3-phosphate O-acyltransferase (n-C18:1), EC 2.3.1.51
   1-octadec-11-enoyl-sn-glycerol 3-phosphate + cis-octadec-11-enoyl-[acyl-carrier protein] (n-C18:1) => acyl carrier protein + 1,2-dioctadec-11-enoyl-sn-glycerol 3-phosphate  (cytoplasm)
   Genes: Paeniclostridium_sordellii_W2945__.RAST.CDS.1476 or Paeniclostridium_sordellii_W2945__.RAST.CDS.1442

62. CDP-diacylglycerol synthetase (n-C18:1), EC 2.7.7.41
   CTP + H+ + 1,2-dioctadec-11-enoyl-sn-glycerol 3-phosphate => CDP-1,2-dioctadec-11-enoylglycerol + Diphosphate  (cytoplasm)
   Genes: Paeniclostridium_sordellii_W2945__.RAST.CDS.1839

63. Phosphatidylglycerol synthase (n-C18:1), EC 2.7.8.5
   CDP-1,2-dioctadec-11-enoylglycerol + Glycerol 3-phosphate => CMP + H+ + Phosphatidylglycerophosphate (dioctadec-11-enoyl, n-C18:1)  (cytoplasm)
   Genes: Paeniclostridium_sordellii_W2945__.RAST.CDS.1826 or Paeniclostridium_sordellii_W2945__.RAST.CDS.385

64. Lysophospholipase L1 (2-acylglycerophosphotidate, n-C18:1), EC 3.1.1.5
   1-octadec-11-enoyl-sn-glycerol 3-phosphate + H2O => Glycerol 3-phosphate + H+ + octadecenoate (n-C18:1)  (cytoplasm)
   Genes: Paeniclostridium_sordellii_W2945__.RAST.CDS.2801

65. anteisopentadecanoyl-glycerol-3-phosphate O-acyltransferase, EC 2.3.1.15
   fa4coa,Anteiso-C15:0 CoA Anteisopentadecanoyl-CoA + Glycerol 3-phosphate + H+ => 1-anteisopentadecanoyl-sn-glycerol 3-phosphate (12-methyl-tetradecanoyl, anteiso-C15) + CoA  (cytoplasm)
   Genes: Paeniclostridium_sordellii_W2945__.RAST.CDS.2277 and Paeniclostridium_sordellii_W2945__.RAST.CDS.2224

66. anteisopentadecanoyl-1-acylglycerol-3-phosphate O-acyltransferase, EC 2.3.1.51
   1-anteisopentadecanoyl-sn-glycerol 3-phosphate (12-methyl-tetradecanoyl, anteiso-C15) + fa4coa,Anteiso-C15:0 CoA Anteisopentadecanoyl-CoA => CoA + H+ + 1,2-dianteisopentadecanoyl-sn-glycerol 3-phosphate (12-methyl-tetradecanoyl, anteiso-C15)  (cytoplasm)
   Genes: Paeniclostridium_sordellii_W2945__.RAST.CDS.1442 or Paeniclostridium_sordellii_W2945__.RAST.CDS.1476

67. anteisopentadecanoyl-phosphatidate cytidylyltransferase, EC 2.7.7.41
   CTP + H+ + 1,2-dianteisopentadecanoyl-sn-glycerol 3-phosphate (12-methyl-tetradecanoyl, anteiso-C15) => CDP-1,2-dianteisopentadecanoylglycerol (12-methyl-tetradecanoyl, anteiso-C15) + Diphosphate  (cytoplasm)
   Genes: Paeniclostridium_sordellii_W2945__.RAST.CDS.1839

68. anteisopentadecanoyl-CDPdiacylglycerolsn-glycerol-3-phosphate 3-phosphatidyltransferase, EC 2.7.8.5
   CDP-1,2-dianteisopentadecanoylglycerol (12-methyl-tetradecanoyl, anteiso-C15) + Glycerol 3-phosphate => CMP + H+ + Phosphatidylglycerophosphate (12-methyl-tetradecanoyl, anteiso-C15)  (cytoplasm)
   Genes: Paeniclostridium_sordellii_W2945__.RAST.CDS.385 or Paeniclostridium_sordellii_W2945__.RAST.CDS.1826

69. anteisoheptadecanoyl-glycerol-3-phosphate O-acyltransferase, EC 2.3.1.15
   fa12coa,Anteiso-C17:0 CoA Anteisoheptadecanoyl-CoA + Glycerol 3-phosphate => 1-anteisoheptadecanoyl-sn-glycerol 3-phosphate (14-methyl-hexadecanoyl, anteiso-C17) + CoA  (cytoplasm)
   Genes: Paeniclostridium_sordellii_W2945__.RAST.CDS.2277 and Paeniclostridium_sordellii_W2945__.RAST.CDS.2224

70. anteisoheptadecanoyl-1-acylglycerol-3-phosphate O-acyltransferase, EC 2.3.1.51
   1-anteisoheptadecanoyl-sn-glycerol 3-phosphate (14-methyl-hexadecanoyl, anteiso-C17) + fa12coa,Anteiso-C17:0 CoA Anteisoheptadecanoyl-CoA => CoA + 1,2-dianteisoheptadecanoyl-sn-glycerol 3-phosphate (14-methyl-hexadecanoyl, anteiso-C17)  (cytoplasm)
   Genes: Paeniclostridium_sordellii_W2945__.RAST.CDS.1442 or Paeniclostridium_sordellii_W2945__.RAST.CDS.1476

71. anteisoheptadecanoyl-phosphatidate cytidylyltransferase, EC 2.7.7.41
   CTP + H+ + 1,2-dianteisoheptadecanoyl-sn-glycerol 3-phosphate (14-methyl-hexadecanoyl, anteiso-C17) => CDP-1,2-dianteisoheptadecanoylglycerol (14-methyl-hexadecanoyl, anteiso-C17) + Diphosphate  (cytoplasm)
   Genes: Paeniclostridium_sordellii_W2945__.RAST.CDS.1839

72. anteisoheptadecanoyl-CDPdiacylglycerolsn-glycerol-3-phosphate 3-phosphatidyltransferase, EC 2.7.8.5
   CDP-1,2-dianteisoheptadecanoylglycerol (14-methyl-hexadecanoyl, anteiso-C17) + Glycerol 3-phosphate => CMP + H+ + Phosphatidylglycerophosphate (14-methyl-hexadecanoyl, anteiso-C17)  (cytoplasm)
   Genes: Paeniclostridium_sordellii_W2945__.RAST.CDS.385 or Paeniclostridium_sordellii_W2945__.RAST.CDS.1826

73. anteisoheptadecanoyl-Phosphatidylglycerophosphate phosphohydrolase, EC 3.1.3.27
   H2O + Phosphatidylglycerophosphate (14-methyl-hexadecanoyl, anteiso-C17) => Phosphatidylglycerol (14-methyl-hexadecanoyl, anteiso-C17) + phosphate  (cytoplasm)